One subsystem of phaeogem Ectocarpus subulatus, a genome-scale metabolic model of Ectocarpus subulatus: 4 reactions and 40 genes.

reaction | equation | compartment | EC | gene rule | PMID
ATP:dTMP phosphotransferase | ATP + dTMP -> ADP + dTDP | cytosol | - | (EsuBft333_3) or (EsuBft1089_7) or (EsuBft333_4) | -
ATP:nucleoside-diphosphate phosphatransferase | ATP + dTDP -> dTTP + ADP | cytosol | - | (EsuBft136_7) or (EsuBft371_9) or (EsuBft562_4) or (EsuBft1364_6) or (EsuBft995_5) or (EsuBft447_14) or (EsuBft435_5) or (EsuBft2736_3) or (EsuBft255_9) or (EsuBft138_18) or (EsuBft388_9) or (EsuBft608_4) or (EsuBft263_3) or (EsuBft942_3) or (EsuBft784_9) or (EsuBft1042_6) or (EsuBft88_50) or (EsuBft2329_3) or (EsuBft1087_5) or (EsuBft1368_3) or (EsuBft562_5) or (EsuBft784_9 and EsuBft138_18) or (EsuBft562_6) or (EsuBft320_8) or (EsuBft435_6) or (EsuBft138_19) or (EsuBft435_8) or (EsuBft263_4) or (EsuBft320_9) or (EsuBft255_10) or (EsuBft320_10) or (EsuBft136_8) or (EsuBft138_20) or (EsuBft435_7) or (EsuBft263_5) or (EsuBft255_11) or (EsuBft320_7) | -
ATP:CMP phosphotransferase | ATP + dCMP -> ADP + dCDP | cytosol | - | (EsuBft99_9) or (EsuBft88_50) or (EsuBft562_4) or (EsuBft1368_3) or (EsuBft435_5) or (EsuBft435_5 and EsuBft562_4) or (EsuBft608_4) or (EsuBft562_5) or (EsuBft320_8) or (EsuBft562_6) or (EsuBft320_10) or (EsuBft320_7) or (EsuBft320_9) | -
ATP:nucleoside-diphosphate phosphatransferase | ATP + dCDP -> ADP + dCTP | cytosol | - | (EsuBft255_9) or (EsuBft2329_3) or (EsuBft136_7) or (EsuBft995_5) or (EsuBft1042_6) or (EsuBft942_3) or (EsuBft1087_5) or (EsuBft447_14) or (EsuBft435_5) or (EsuBft2736_3) or (EsuBft784_9) or (EsuBft138_18) or (EsuBft263_3) or (EsuBft562_4) or (EsuBft608_4) or (EsuBft371_9) or (EsuBft388_9) or (EsuBft1364_6) or (EsuBft88_50) or (EsuBft1368_3) or (EsuBft562_5) or (EsuBft784_9 and EsuBft138_18) or (EsuBft562_6) or (EsuBft320_8) or (EsuBft435_6) or (EsuBft138_19) or (EsuBft435_8) or (EsuBft263_4) or (EsuBft320_9) or (EsuBft255_10) or (EsuBft320_10) or (EsuBft136_8) or (EsuBft138_20) or (EsuBft435_7) or (EsuBft263_5) or (EsuBft255_11) or (EsuBft320_7) | -

Subsystem: pyrimidine deoxyribonucleotide phosphorylation